Heme A biosynthesis in Fictibacillus aquaticus

Class: Porphyrin-containing compound metabolism. Proteins placed by automatic annotation (unreviewed entries).

Sub-pathway: heme A from heme O
Step 1 of 1: heme a synthase (EC 1.17.99.9). Genes: ctaA (CGZ90_03525, A0A235FDI4)
  Fe(II)-heme o + 2 A + H2O = Fe(II)-heme a + 2 AH2 [RHEA:63388]
